Purine metabolism - Pseudomonas alloputida
KEGG pathway pald00230
Organism: Pseudomonas alloputida (Prokaryotes > Bacteria > other Gammaproteobacteria > Pseudomonas)
Derived from the reference map by orthology, which does not show that the pathway is active here.
Class: Metabolism > Nucleotide metabolism

De novo purine biosynthesis, PRPP + glutamine => IMP (module M00048, complete in this genome)
Step 1: 5-Phospho-alpha-D-ribose 1-diphosphate + L-Glutamine => 5-Phosphoribosylamine. 5-Phosphoribosylamine + Diphosphate + L-Glutamate <=> L-Glutamine + 5-Phospho-alpha-D-ribose 1-diphosphate + H2O (R01072, EC 2.4.2.14). Catalysed by amidophosphoribosyltransferase: purF (LU682_021030).
Step 2: 5-Phosphoribosylamine => 5'-Phosphoribosylglycinamide. ATP + 5-Phosphoribosylamine + Glycine <=> ADP + Orthophosphate + 5'-Phosphoribosylglycinamide (R04144, EC 6.3.4.13). Catalysed by phosphoribosylamine---glycine ligase: purD (LU682_026300).
Step 3: 5'-Phosphoribosylglycinamide => 5'-Phosphoribosyl-N-formylglycinamide. 10-Formyltetrahydrofolate + 5'-Phosphoribosylglycinamide <=> Tetrahydrofolate + 5'-Phosphoribosyl-N-formylglycinamide (R04325, EC 2.1.2.2). Catalysed by phosphoribosylglycinamide formyltransferase 1: purN (LU682_022845). Alternatively: Formate + ATP + 5'-Phosphoribosylglycinamide <=> ADP + Orthophosphate + 5'-Phosphoribosyl-N-formylglycinamide (R06974, EC 6.3.1.21). Catalysed by phosphoribosylglycinamide formyltransferase 2: purT (LU682_023595).
Step 4: 5'-Phosphoribosyl-N-formylglycinamide => 2-(Formamido)-N1-(5'-phosphoribosyl)acetamidine. ATP + 5'-Phosphoribosyl-N-formylglycinamide + L-Glutamine + H2O <=> ADP + Orthophosphate + 2-(Formamido)-N1-(5'-phosphoribosyl)acetamidine + L-Glutamate (R04463, EC 6.3.5.3). Catalysed by phosphoribosylformylglycinamidine synthase: purL (LU682_005500).
Step 5: 2-(Formamido)-N1-(5'-phosphoribosyl)acetamidine => Aminoimidazole ribotide. ATP + 2-(Formamido)-N1-(5'-phosphoribosyl)acetamidine <=> ADP + Orthophosphate + Aminoimidazole ribotide (R04208, EC 6.3.3.1). Catalysed by phosphoribosylformylglycinamidine cyclo-ligase: purM (LU682_022840).
Step 6: Aminoimidazole ribotide => 5-Carboxyamino-1-(5-phospho-D-ribosyl)imidazole. ATP + Aminoimidazole ribotide + HCO3- <=> ADP + Orthophosphate + 5-Carboxyamino-1-(5-phospho-D-ribosyl)imidazole (R07404, EC 6.3.4.18). Catalysed by 5-(carboxyamino)imidazole ribonucleotide synthase: LU682_029260.
Step 7: 5-Carboxyamino-1-(5-phospho-D-ribosyl)imidazole <=> 1-(5-Phospho-D-ribosyl)-5-amino-4-imidazolecarboxylate (R07405, EC 5.4.99.18). Catalysed by 5-(carboxyamino)imidazole ribonucleotide mutase: purE (LU682_029265).
Step 8: 1-(5-Phospho-D-ribosyl)-5-amino-4-imidazolecarboxylate <=> 1-(5'-Phosphoribosyl)-5-amino-4-(N-succinocarboxamide)-imidazole. ATP + 1-(5-Phospho-D-ribosyl)-5-amino-4-imidazolecarboxylate + L-Aspartate <=> ADP + Orthophosphate + 1-(5'-Phosphoribosyl)-5-amino-4-(N-succinocarboxamide)-imidazole (R04591, EC 6.3.2.6). Catalysed by phosphoribosylaminoimidazole-succinocarboxamide synthase: LU682_006590.
Step 9: 1-(5'-Phosphoribosyl)-5-amino-4-(N-succinocarboxamide)-imidazole <=> 1-(5'-Phosphoribosyl)-5-amino-4-imidazolecarboxamide. 1-(5'-Phosphoribosyl)-5-amino-4-(N-succinocarboxamide)-imidazole <=> Fumarate + 1-(5'-Phosphoribosyl)-5-amino-4-imidazolecarboxamide (R04559, EC 4.3.2.2). Catalysed by adenylosuccinate lyase: purB (LU682_009960).
Step 10: 1-(5'-Phosphoribosyl)-5-amino-4-imidazolecarboxamide => 1-(5'-Phosphoribosyl)-5-formamido-4-imidazolecarboxamide. 10-Formyltetrahydrofolate + 1-(5'-Phosphoribosyl)-5-amino-4-imidazolecarboxamide <=> Tetrahydrofolate + 1-(5'-Phosphoribosyl)-5-formamido-4-imidazolecarboxamide (R04560, EC 2.1.2.3). Catalysed by phosphoribosylaminoimidazolecarboxamide formyltransferase / IMP cyclohydrolase: purH (LU682_026295).
Step 11: 1-(5'-Phosphoribosyl)-5-formamido-4-imidazolecarboxamide <=> IMP. IMP + H2O <=> 1-(5'-Phosphoribosyl)-5-formamido-4-imidazolecarboxamide (R01127, EC 3.5.4.10). Catalysed by phosphoribosylaminoimidazolecarboxamide formyltransferase / IMP cyclohydrolase: purH.

Adenine ribonucleotide degradation, AMP => Urate (module M00958, complete in this genome)
Step 1: AMP => IMP. Reaction R00181. No gene is listed for this step.
Step 2: IMP => Inosine. IMP + H2O <=> Inosine + Orthophosphate (R01126, EC 3.1.3.5, 3.1.3.-). Catalysed by 5'-nucleotidase: LU682_023810, LU682_017975; 5'/3'-nucleotidase: surE (LU682_023060); GMP/IMP 5'-nucleotidase: yrfG (LU682_001155).
Step 3: From the substrate of step 1: AMP => Adenosine. AMP + H2O <=> Adenosine + Orthophosphate (R00183, EC 3.1.3.5). Catalysed by 5'-nucleotidase: LU682_023810, LU682_017975; 5'/3'-nucleotidase: surE.
Step 4: Adenosine => Inosine. Adenosine + H2O <=> Inosine + Ammonia (R01560, EC 3.5.4.4). Catalysed by purine-nucleoside/S-methyl-5'-thioadenosine phosphorylase / adenosine deaminase: pgeF (LU682_003330).
Step 5: Inosine <=> Hypoxanthine. Inosine + Orthophosphate <=> Hypoxanthine + alpha-D-Ribose 1-phosphate (R01863, EC 2.4.2.1). Catalysed by purine-nucleoside/S-methyl-5'-thioadenosine phosphorylase / adenosine deaminase: pgeF; purine/pyrimidine-nucleoside phosphorylase: LU682_008845.
Step 6: Hypoxanthine => Xanthine. Hypoxanthine + NAD+ + H2O <=> Xanthine + NADH + H+ (R01768, EC 1.17.1.4). Catalysed by xanthine dehydrogenase YagR molybdenum-binding subunit: LU682_013460; xanthine dehydrogenase YagS FAD-binding subunit: LU682_013465; xanthine dehydrogenase small subunit: xdhA (LU682_008620); xanthine dehydrogenase large subunit: xdhB (LU682_008615); xanthine dehydrogenase YagT iron-sulfur-binding subunit: LU682_013470.
Step 7: Xanthine => Urate. Xanthine + NAD+ + H2O <=> Urate + NADH + H+ (R02103, EC 1.17.1.4). Catalysed by xanthine dehydrogenase YagR molybdenum-binding subunit: LU682_013460; xanthine dehydrogenase YagS FAD-binding subunit: LU682_013465; xanthine dehydrogenase small subunit: xdhA; xanthine dehydrogenase large subunit: xdhB; xanthine dehydrogenase YagT iron-sulfur-binding subunit: LU682_013470.

Guanine ribonucleotide biosynthesis, IMP => GDP,GTP (module M00050, complete in this genome)
Step 1: IMP => Xanthosine 5'-phosphate. IMP + NAD+ + H2O <=> Xanthosine 5'-phosphate + NADH + H+ (R01130, EC 1.1.1.205). Catalysed by IMP dehydrogenase: guaB (LU682_005470).
Step 2: Xanthosine 5'-phosphate => GMP. ATP + Xanthosine 5'-phosphate + Ammonia <=> AMP + Diphosphate + GMP (R01230, EC 6.3.5.2). Catalysed by GMP synthase (glutamine-hydrolysing): guaA (LU682_005475). Alternatively: ATP + Xanthosine 5'-phosphate + L-Glutamine + H2O <=> AMP + Diphosphate + GMP + L-Glutamate (R01231, EC 6.3.5.2). Catalysed by GMP synthase (glutamine-hydrolysing): guaA.
Step 3: GMP <=> GDP. ATP + GMP <=> ADP + GDP (R00332, EC 2.7.4.8). Catalysed by guanylate kinase: gmk (LU682_029070).
Step 4: GDP <=> GTP. ATP + GDP <=> ADP + GTP (R00330, EC 2.7.4.6). Catalysed by nucleoside-diphosphate kinase: ndk (LU682_004565).

Adenine ribonucleotide biosynthesis, IMP => ADP,ATP (module M00049, complete in this genome)
Step 1: IMP => N6-(1,2-Dicarboxyethyl)-AMP. GTP + IMP + L-Aspartate <=> GDP + Orthophosphate + N6-(1,2-Dicarboxyethyl)-AMP (R01135, EC 6.3.4.4). Catalysed by adenylosuccinate synthase: LU682_026660.
Step 2: N6-(1,2-Dicarboxyethyl)-AMP => AMP. N6-(1,2-Dicarboxyethyl)-AMP <=> Fumarate + AMP (R01083, EC 4.3.2.2). Catalysed by adenylosuccinate lyase: purB.
Step 3: AMP <=> ADP. ATP + AMP <=> 2 ADP (R00127, EC 2.7.4.3). Catalysed by adenylate kinase: adk (LU682_023355).
Step 4: ADP <=> ATP. ATP + NDP <=> ADP + Nucleoside triphosphate (R00331, EC 2.7.4.6). Catalysed by nucleoside-diphosphate kinase: ndk.

Deoxyribonucleotide biosynthesis, ADP/GDP/CDP/UDP => dATP/dGTP/dCTP/dUTP (module M00053, complete in this genome)
Step 1: ADP => dADP. dADP + Thioredoxin disulfide + H2O <=> Thioredoxin + ADP (R02017, EC 1.17.4.1). Catalysed by ribonucleoside-diphosphate reductase alpha chain: LU682_006270; ribonucleoside-diphosphate reductase beta chain: LU682_006260.
Step 2: dADP <=> dATP. ATP + dADP <=> ADP + dATP (R01137, EC 2.7.4.6). Catalysed by nucleoside-diphosphate kinase: ndk.
Step 3: New starting compound: GDP => dGDP. dGDP + Thioredoxin disulfide + H2O <=> GDP + Thioredoxin (R02019, EC 1.17.4.1). Catalysed by ribonucleoside-diphosphate reductase alpha chain: LU682_006270; ribonucleoside-diphosphate reductase beta chain: LU682_006260.
Step 4: dGDP <=> dGTP. ATP + dGDP <=> ADP + dGTP (R01857, EC 2.7.4.6). Catalysed by nucleoside-diphosphate kinase: ndk.
Step 5: New starting compound: CDP => dCDP. dCDP + Thioredoxin disulfide + H2O <=> Thioredoxin + CDP (R02024, EC 1.17.4.1). Catalysed by ribonucleoside-diphosphate reductase alpha chain: LU682_006270; ribonucleoside-diphosphate reductase beta chain: LU682_006260.
Step 6: dCDP => dCTP. ATP + dCDP <=> ADP + dCTP (R02326, EC 2.7.4.6). Catalysed by nucleoside-diphosphate kinase: ndk.
Step 7: New starting compound: UDP => dUDP. dUDP + Thioredoxin disulfide + H2O <=> Thioredoxin + UDP (R02018, EC 1.17.4.1). Catalysed by ribonucleoside-diphosphate reductase alpha chain: LU682_006270; ribonucleoside-diphosphate reductase beta chain: LU682_006260.
Step 8: dUDP => dUTP. ATP + dUDP <=> ADP + dUTP (R02331, EC 2.7.4.6). Catalysed by nucleoside-diphosphate kinase: ndk.

Guanine ribonucleotide degradation, GMP => Urate (module M00959, complete in this genome)
Step 1: GMP => Guanosine. GMP + H2O <=> Guanosine + Orthophosphate (R01227, EC 3.1.3.5, 3.1.3.-). Catalysed by 5'-nucleotidase: LU682_023810, LU682_017975; 5'/3'-nucleotidase: surE; GMP/IMP 5'-nucleotidase: yrfG.
Step 2: Guanosine <=> Guanine. Guanosine + Orthophosphate <=> Guanine + alpha-D-Ribose 1-phosphate (R02147, EC 2.4.2.1). Catalysed by purine-nucleoside/S-methyl-5'-thioadenosine phosphorylase / adenosine deaminase: pgeF; purine/pyrimidine-nucleoside phosphorylase: LU682_008845.
Step 3: Guanine => Xanthine. Guanine + H2O <=> Xanthine + Ammonia (R01676, EC 3.5.4.3). Catalysed by guanine deaminase: guaD (LU682_008605).
Step 4: Xanthine => Urate. Reaction R02103 (LU682_013460, LU682_013465, xdhA, xdhB, LU682_013470), as in step 7 of module M00958.

Purine degradation, xanthine => urea (module M00546, partly present)
Step 1: Xanthine => Urate. Reaction R02103 (LU682_013460, LU682_013465, xdhA, xdhB, LU682_013470), as in step 7 of module M00958.
Step 2: Urate => 5-Hydroxyisourate. Reaction R02106 or R09514. No gene is listed for this step.
Step 3: 5-Hydroxyisourate => 5-Hydroxy-2-oxo-4-ureido-2,5-dihydro-1H-imidazole-5-carboxylate. 5-Hydroxyisourate + H2O <=> 5-Hydroxy-2-oxo-4-ureido-2,5-dihydro-1H-imidazole-5-carboxylate (R06601, EC 3.5.2.17). Catalysed by 5-hydroxyisourate hydrolase: uraH (LU682_008585).
Step 4: 5-Hydroxy-2-oxo-4-ureido-2,5-dihydro-1H-imidazole-5-carboxylate => (S)-Allantoin. 5-Hydroxy-2-oxo-4-ureido-2,5-dihydro-1H-imidazole-5-carboxylate <=> (S)-Allantoin + CO2 (R06604, EC 4.1.1.97). Catalysed by 2-oxo-4-hydroxy-4-carboxy-5-ureidoimidazoline decarboxylase: uraD (LU682_008575).
Step 5: (S)-Allantoin <=> Allantoate. (S)-Allantoin + H2O <=> Allantoate (R02425, EC 3.5.2.5). Catalysed by allantoinase: puuE (LU682_008580).
Step 6: Allantoate <=> Urea. Reaction R02422. No gene is listed for this step.

Further reactions
  D-Ribose 5-phosphate => 5-Phospho-alpha-D-ribose 1-diphosphate. ATP + D-Ribose 5-phosphate <=> AMP + 5-Phospho-alpha-D-ribose 1-diphosphate (R01049, EC 2.7.6.1). Catalysed by ribose-phosphate pyrophosphokinase: LU682_003905, prs (LU682_016905).
  1-(5'-Phosphoribosyl)-5-amino-4-imidazolecarboxamide <=> 5-Amino-4-imidazolecarboxyamide. 1-(5'-Phosphoribosyl)-5-amino-4-imidazolecarboxamide + Diphosphate <=> 5-Amino-4-imidazolecarboxyamide + 5-Phospho-alpha-D-ribose 1-diphosphate (R04378, EC 2.4.2.7). Catalysed by adenine phosphoribosyltransferase: LU682_008760.
  AMP => Adenine. AMP + H2O <=> Adenine + D-Ribose 5-phosphate (R00182, EC 3.2.2.4). Catalysed by AMP nucleosidase: amn (LU682_026085); pyrimidine/purine-5'-nucleotide nucleosidase: ppnN (LU682_011685).
  Adenine => Hypoxanthine. Adenine + H2O <=> Hypoxanthine + Ammonia (R01244, EC 3.5.4.2). Catalysed by adenine deaminase: LU682_003135.
  Hypoxanthine => IMP. IMP + Diphosphate <=> Hypoxanthine + 5-Phospho-alpha-D-ribose 1-diphosphate (R01132, EC 2.4.2.8). Catalysed by hypoxanthine phosphoribosyltransferase: LU682_004055.
  dAMP <=> dADP. ATP + dAMP <=> ADP + dADP (R01547, EC 2.7.4.3). Catalysed by adenylate kinase: adk.
  dAMP <=> Deoxyadenosine. dAMP + H2O <=> Deoxyadenosine + Orthophosphate (R02088, EC 3.1.3.5). Catalysed by 5'-nucleotidase: LU682_023810, LU682_017975; 5'/3'-nucleotidase: surE.
  AMP <=> Adenine. AMP + Diphosphate <=> Adenine + 5-Phospho-alpha-D-ribose 1-diphosphate (R00190, EC 2.4.2.7). Catalysed by adenine phosphoribosyltransferase: LU682_008760.
  Adenosine <=> Adenine. Adenosine + Orthophosphate <=> Adenine + alpha-D-Ribose 1-phosphate (R01561, EC 2.4.2.1). Catalysed by purine-nucleoside/S-methyl-5'-thioadenosine phosphorylase / adenosine deaminase: pgeF; purine/pyrimidine-nucleoside phosphorylase: LU682_008845.
  Xanthine => Xanthosine 5'-phosphate. Xanthosine 5'-phosphate + Diphosphate <=> Xanthine + 5-Phospho-alpha-D-ribose 1-diphosphate (R02142, EC 2.4.2.22, 2.4.2.8). Catalysed by hypoxanthine phosphoribosyltransferase: LU682_004055; xanthine phosphoribosyltransferase: LU682_028680.
  Xanthosine 5'-phosphate => Xanthosine. Xanthosine 5'-phosphate + H2O <=> Xanthosine + Orthophosphate (R02719, EC 3.1.3.5). Catalysed by 5'-nucleotidase: LU682_023810, LU682_017975; 5'/3'-nucleotidase: surE.
  Xanthosine <=> Xanthine. Xanthosine + Orthophosphate <=> Xanthine + alpha-D-Ribose 1-phosphate (R02297, EC 2.4.2.1). Catalysed by purine/pyrimidine-nucleoside phosphorylase: LU682_008845.
  (S)-Allantoin <=> (R)(-)-Allantoin (R03925, EC 5.1.99.3). Catalysed by allantoin racemase: LU682_008465.
  (S)-Ureidoglycine => (S)-Ureidoglycolate. (S)-Ureidoglycine + H2O <=> (S)-Ureidoglycolate + Ammonia (R05554, EC 3.5.3.26). Catalysed by (S)-ureidoglycine aminohydrolase: LU682_012365.
  (S)-Ureidoglycolate <=> Urea + Glyoxylate. (S)-Ureidoglycolate <=> Glyoxylate + Urea (R00776, EC 4.3.2.3). Catalysed by ureidoglycolate lyase: LU682_008570.
  Urea => HCO3- + Ammonia. Urea + 2 H2O <=> HCO3- + 2 Ammonia (R13420, EC 3.5.1.5). Catalysed by urease subunit alpha: ureC (LU682_016405); urease subunit beta: LU682_016410; urease subunit gamma: LU682_016415.
  Carbamoyl phosphate => HCO3- + Ammonia. ATP + Ammonia + HCO3- <=> ADP + Carbamoyl phosphate + H2O (R00150, EC 2.7.2.2). Catalysed by carbamate kinase: arcC (LU682_005305).
  P1,P4-Bis(5'-adenosyl)tetraphosphate => ADP. P1,P4-Bis(5'-adenosyl)tetraphosphate + H2O <=> 2 ADP (R00125, EC 3.6.1.41). Catalysed by bis(5'-nucleosyl)-tetraphosphatase (symmetrical): LU682_002005.
  ATP => AMP. ATP + H2O <=> AMP + Diphosphate (R00087, EC 3.6.1.9). Catalysed by nucleoside triphosphate diphosphatase: mazG (LU682_022880).
  ATP => 3',5'-Cyclic AMP. ATP <=> 3',5'-Cyclic AMP + Diphosphate (R00089, EC 4.6.1.1). Catalysed by adenylate cyclase, class 1: LU682_028370.
  3',5'-Cyclic AMP => AMP. 3',5'-Cyclic AMP + H2O <=> AMP (R00191, EC 3.1.4.53). Catalysed by 3',5'-cyclic-AMP phosphodiesterase: cpdA (LU682_026800).
  Guanine => GMP. GMP + Diphosphate <=> Guanine + 5-Phospho-alpha-D-ribose 1-diphosphate (R01229, EC 2.4.2.22, 2.4.2.8). Catalysed by hypoxanthine phosphoribosyltransferase: LU682_004055; xanthine phosphoribosyltransferase: LU682_028680.
  dGTP => dGMP. dGTP + H2O <=> dGMP + Diphosphate (R01855, EC 3.6.1.-). Catalysed by XTP/dITP diphosphohydrolase: rdgB (LU682_027730).
  dGMP <=> Deoxyguanosine. dGMP + H2O <=> Deoxyguanosine + Orthophosphate (R01968, EC 3.1.3.5). Catalysed by 5'-nucleotidase: LU682_023810, LU682_017975; 5'/3'-nucleotidase: surE.
  dGMP <=> dGDP. ATP + dGMP <=> ADP + dGDP (R02090, EC 2.7.4.8). Catalysed by guanylate kinase: gmk.
  N6-Succino-2-amino-2'-deoxyadenylate => dZMP. N6-Succino-2-amino-2'-deoxyadenylate <=> dZMP + Fumarate (R12851, EC 4.3.2.2). Catalysed by adenylosuccinate lyase: purB.
  dZMP => dZDP. dZMP + ATP <=> dZDP + ADP (R12852, EC 2.7.4.8). Catalysed by guanylate kinase: gmk.
  dZDP => dZTP. dZDP + ATP <=> dZTP + ADP (R12853, EC 2.7.4.6). Catalysed by nucleoside-diphosphate kinase: ndk.
  dGTP => Deoxyguanosine. dGTP + H2O <=> Deoxyguanosine + Triphosphate (R01856, EC 3.1.5.1). Catalysed by dGTPase: LU682_020450.
  GTP => GMP. GTP + H2O <=> GMP + Diphosphate (R00426, EC 3.6.1.9). Catalysed by nucleoside triphosphate diphosphatase: mazG.
  GTP => Guanosine 3'-diphosphate 5'-triphosphate. ATP + GTP <=> AMP + Guanosine 3'-diphosphate 5'-triphosphate (R00429, EC 2.7.6.5). Catalysed by GTP pyrophosphokinase: relA (LU682_022885); GTP diphosphokinase / guanosine-3',5'-bis(diphosphate) 3'-diphosphatase: spoT (LU682_029100).
  Guanosine 3'-diphosphate 5'-triphosphate <=> Guanosine 3',5'-bis(diphosphate). Guanosine 3'-diphosphate 5'-triphosphate + H2O <=> Guanosine 3',5'-bis(diphosphate) + Orthophosphate (R03409, EC 3.6.1.11, 3.6.1.40). Catalysed by exopolyphosphatase / guanosine-5'-triphosphate,3'-diphosphate pyrophosphatase: ppx (LU682_028340).
  Guanosine 3',5'-bis(diphosphate) <=> GDP. Guanosine 3',5'-bis(diphosphate) + H2O <=> GDP + Diphosphate (R00336, EC 3.1.7.2). Catalysed by GTP diphosphokinase / guanosine-3',5'-bis(diphosphate) 3'-diphosphatase: spoT.
  GTP => 3',5'-Cyclic GMP. GTP <=> 3',5'-Cyclic GMP + Diphosphate (R00434, EC 4.6.1.1). Catalysed by adenylate cyclase, class 1: LU682_028370.
  IDP <=> ITP. ATP + IDP <=> ADP + ITP (R00722, EC 2.7.4.6). Catalysed by nucleoside-diphosphate kinase: ndk.
  ITP => IMP. ITP + H2O <=> IMP + Diphosphate (R00720, EC 3.6.1.66). Catalysed by XTP/dITP diphosphohydrolase: rdgB; nucleoside triphosphate diphosphatase: mazG.
  ADP-ribose => D-Ribose 5-phosphate. ADP-ribose + H2O <=> AMP + D-Ribose 5-phosphate (R01054, EC 3.6.1.13, 3.6.1.-). Catalysed by ADP-ribose diphosphatase: LU682_026810; ADP compounds hydrolase: nudE (LU682_001160).
  alpha-D-Ribose 1-phosphate <=> D-Ribose 5-phosphate (R01057, EC 5.4.2.2). Catalysed by phosphoglucomutase: pgm (LU682_012115); phosphomannomutase / phosphoglucomutase: LU682_029035, LU682_022000.
  XTP => Xanthosine 5'-phosphate. XTP + H2O <=> Xanthosine 5'-phosphate + Diphosphate (R02720, EC 3.6.1.66). Catalysed by XTP/dITP diphosphohydrolase: rdgB.
  dIDP <=> dITP. ATP + dIDP <=> ADP + dITP (R03530, EC 2.7.4.6). Catalysed by nucleoside-diphosphate kinase: ndk.
  dITP => 2'-Deoxyinosine 5'-phosphate. dITP + H2O <=> 2'-Deoxyinosine 5'-phosphate + Diphosphate (R03531, EC 3.6.1.66). Catalysed by XTP/dITP diphosphohydrolase: rdgB.
  3'-AMP => Adenosine. 3'-AMP + H2O <=> Adenosine + Orthophosphate (R01562, EC 3.1.3.6). Catalysed by 5'/3'-nucleotidase: surE.
  Guanosine 3'-phosphate => Guanosine. Guanosine 3'-phosphate + H2O <=> Guanosine + Orthophosphate (R02148, EC 3.1.3.6). Catalysed by 5'/3'-nucleotidase: surE.
  Sulfate => Adenylyl sulfate. ATP + Sulfate <=> Diphosphate + Adenylyl sulfate (R00529, EC 2.7.7.4). Catalysed by bifunctional enzyme CysN/CysC: cysN (LU682_024865); sulfate adenylyltransferase subunit 2: cysD (LU682_024870).
  Adenylyl sulfate => 3'-Phosphoadenylyl sulfate. ATP + Adenylyl sulfate <=> ADP + 3'-Phosphoadenylyl sulfate (R00509, EC 2.7.1.25). Catalysed by bifunctional enzyme CysN/CysC: cysN.

Modules complete in this genome
  De novo purine biosynthesis, PRPP + glutamine => IMP (M00048)
  Adenine ribonucleotide biosynthesis, IMP => ADP,ATP (M00049)
  Guanine ribonucleotide biosynthesis, IMP => GDP,GTP (M00050)
  Deoxyribonucleotide biosynthesis, ADP/GDP/CDP/UDP => dATP/dGTP/dCTP/dUTP (M00053)
  PRPP biosynthesis, ribose-5P => PRPP (M00005)
  Guanine ribonucleotide degradation, GMP => Urate (M00959)
  Adenine ribonucleotide degradation, AMP => Urate (M00958)
